Pathway: Chloroalkane and chloroalkene degradation - Planococcus donghaensis
KEGG pathway pdg00625
Organism: Planococcus donghaensis (Prokaryotes > Bacteria > Bacilli > Planococcus)
Genes are placed on KEGG's reference pathway by orthology. The organism may not use every step.
Class: Metabolism > Xenobiotics biodegradation and metabolism

Reactions:
  Formaldehyde => Formate. Formaldehyde + NAD+ + H2O <=> Formate + NADH + H+ (R00604, EC 1.2.1.46). Catalysed by glutathione-independent formaldehyde dehydrogenase: BCM40_00270.
  Chloroacetaldehyde => Chloroacetic acid. Chloroacetaldehyde + NAD+ + H2O <=> Chloroacetic acid + NADH + H+ (R05286, EC 1.2.1.3). Catalysed by aldehyde dehydrogenase (NAD+): BCM40_04885, BCM40_12040.
  Chloroacetic acid => Glycolate. Chloroacetic acid + H2O <=> Glycolate + Hydrochloric acid (R05287, EC 3.8.1.2). Catalysed by 2-haloacid dehalogenase: BCM40_10295.
  trans-3-Chloro-2-propene-1-ol => trans-3-Chloroallyl aldehyde. trans-3-Chloro-2-propene-1-ol + NAD+ <=> trans-3-Chloroallyl aldehyde + NADH + H+ (R05233, EC 1.1.1.1). Catalysed by S-(hydroxymethyl)glutathione dehydrogenase / alcohol dehydrogenase: BCM40_02690, BCM40_06860.
  trans-3-Chloroallyl aldehyde => trans-3-Chloroacrylic acid. trans-3-Chloroallyl aldehyde + H2O <=> trans-3-Chloroacrylic acid + 2 H+ (R05237, EC 1.2.1.3). Catalysed by aldehyde dehydrogenase (NAD+): BCM40_04885, BCM40_12040.
  cis-3-Chloro-2-propene-1-ol => cis-3-Chloroallyl aldehyde. cis-3-Chloro-2-propene-1-ol + NAD+ <=> cis-3-Chloroallyl aldehyde + NADH + H+ (R05234, EC 1.1.1.1). Catalysed by S-(hydroxymethyl)glutathione dehydrogenase / alcohol dehydrogenase: BCM40_02690, BCM40_06860.
  cis-3-Chloroallyl aldehyde => cis-3-Chloroacrylic acid. cis-3-Chloroallyl aldehyde + H2O <=> cis-3-Chloroacrylic acid + 2 H+ (R05238, EC 1.2.1.3). Catalysed by aldehyde dehydrogenase (NAD+): BCM40_04885, BCM40_12040.
